Organism: Solanum lycopersicum
Source: MapMan bin assignment (PLAZA 5.0)

Genes assigned to this bin (1):
- LOC101254658 (phosphatase IMPL1, chloroplastic)

MapMan bin: Multi-process regulation > phosphatidylinositol and inositol phosphate system > degradation > inositol-phosphate monophosphatase (IMPL)
Identifier: 27.5.2.2
Parent bin: Multi-process regulation > phosphatidylinositol and inositol phosphate system > degradation
